Pathway: Various types of N-glycan biosynthesis - Postia placenta
KEGG pathway ppl00513
Organism: Postia placenta (Eukaryotes > Fungi > Basidiomycetes > Agaricomycetes)
Projected from a reference pathway through KEGG orthologs, so not all of it need apply to this organism.
Only part of this genome's gene assignments is listed here.
Class: Metabolism > Glycan biosynthesis and metabolism

Reactions:
* (Glc)3 (GlcNAc)2 (Man)9 (PP-Dol)1 + Protein asparagine => Dolichyl diphosphate + (Glc)3 (GlcNAc)2 (Man)9 (Asn)1. Protein asparagine + G00008 <=> Dolichyl diphosphate + G00009 (R05976, EC 2.4.99.18). Catalysed by dolichyl-diphosphooligosaccharide---protein glycosyltransferase: POSPLDRAFT_88759.
* (GlcNAc)2 (Man)9 (Asn)1 => (GlcNAc)2 (Man)8 (Asn)1. H2O + G00011 <=> D-Mannose + G10694 (R06722, EC 3.2.1.209). Catalysed by endoplasmic reticulum Man9GlcNAc2 1,2-alpha-mannosidase: POSPLDRAFT_111281, POSPLDRAFT_130143, POSPLDRAFT_49494, POSPLDRAFT_99932.
* (GlcNAc)2 (Man)8 (Asn)1 => (GlcNAc)2 (Man)5 (Asn)1. G10694 + 3 H2O <=> G00012 + 3 D-Mannose (R12479, EC 3.2.1.113). Catalysed by mannosyl-oligosaccharide alpha-1,2-mannosidase: POSPLDRAFT_113221, POSPLDRAFT_134925, POSPLDRAFT_63716.
* G00005 + GDP-D-mannose <=> G10526 + GDP (R06127, EC 2.4.1.131). Catalysed by alpha-1,2-mannosyltransferase: POSPLDRAFT_97541.
* G10526 + GDP-D-mannose <=> G00006 + GDP (R06128, EC 2.4.1.131). Catalysed by alpha-1,2-mannosyltransferase: POSPLDRAFT_97541.

Interactions and regulation (reference wiring, genes placed by orthology):
* POSPLDRAFT_111281 [MAN1B] group (POSPLDRAFT_111281 [MAN1B], POSPLDRAFT_130143 [MAN1B], POSPLDRAFT_49494 [MAN1B], POSPLDRAFT_99932 [MAN1B]) is linked to POSPLDRAFT_113221 [MAN1A_C]/POSPLDRAFT_134925 [MAN1A_C]/POSPLDRAFT_63716 [MAN1A_C] (relation type not given).

Other genes on the map:
* POSPLDRAFT_106181: predicted protein [K12373; EC 3.2.1.52]
* POSPLDRAFT_134894: N-acetylhexosaminidase [K12373; EC 3.2.1.52]
* POSPLDRAFT_134907: N-acetylhexosaminidase [K12373; EC 3.2.1.52]
* POSPLDRAFT_135046: hypothetical protein [K12373; EC 3.2.1.52]
* POSPLDRAFT_61331: N-acetylhexosaminidase [K12373; EC 3.2.1.52]
